Organism: Botrytis elliptica. Proteins placed by automatic annotation (unreviewed entries).

Sub-pathway: L-glutamate from 2-oxoglutarate and L-glutamine (NAD(+) route)
Step 1 of 1: glutamate synthase (NADH) (EC 1.4.1.14). Genes: BELL_0154g00140 (A0A4Z1JRP1)
  2 L-glutamate + NAD(+) = L-glutamine + 2-oxoglutarate + NADH + H(+) [RHEA:13753]

Pathway: L-glutamate biosynthesis via GLT pathway (amino-acid biosynthesis) in Botrytis elliptica.
